Organism: Musa acuminata
Source: BananaCyc enzyme list, placed on PMN pathways by enzyme name (computationally predicted pathway/genome database)

Reaction steps:
1. GMP + H2O => guanosine + phosphate (EC 3.1.3.5)
   no enzyme is linked to this step in the database
2. guanosine + H2O => D-ribofuranose + guanine (EC 3.2.2.1)
   no enzyme is linked to this step in the database
3. H+ + H2O + guanine => xanthine + ammonium (EC 3.5.4.3)
   enzyme: guanine deaminase, encoded by MA03_G25740, MA08_G06030
4. xanthine + NAD+ + H2O <=> urate + NADH + H+ (EC 1.17.1.4)
   enzyme: xanthine:NAD+ oxidoreductase, encoded by MA06_G26720
5. H+ + H2O + guanosine => ammonium + xanthosine (EC 3.5.4.15)
   no enzyme is linked to this step in the database
   follows step 1
6. xanthosine + H2O => D-ribofuranose + xanthine (EC 3.2.2.1)
   no enzyme is linked to this step in the database
7. H+ + AMP + H2O => IMP + ammonium (EC 3.5.4.17, 3.5.4.6)
   enzyme: AMP deaminase, encoded by MA10_G13290, MA11_G23080, MA06_G17200
8. IMP + H2O + NAD+ <=> XMP + NADH + H+ (EC 1.1.1.205)
   enzyme: inosine 5'-monophosphate dehydrogenase, encoded by MA05_G20350, MA11_G21660, MA11_G21670, MA11_G21680, MA08_G12640
9. XMP + H2O => xanthosine + phosphate (EC 3.1.3.5)
   no enzyme is linked to this step in the database
10. IMP + H2O => inosine + phosphate (EC 3.1.3.99, 3.1.3.5)
   no enzyme is linked to this step in the database
   follows step 7
11. inosine + H2O => D-ribofuranose + hypoxanthine (EC 3.2.2.2)
   enzyme: inosine nucleosidase, encoded by MA10_G12720, MA10_G12750, MA10_G16420, MA05_G24100, MA11_G13040, MA03_G23860, MA08_G07560
12. hypoxanthine + NAD+ + H2O => xanthine + NADH + H+ (EC 1.17.1.4)
   enzyme: hypoxanthine hydroxylase, encoded by MA06_G26720

Genes (18): MA03_G25740, MA08_G06030, MA06_G26720, MA10_G13290, MA11_G23080, MA06_G17200, MA05_G20350, MA11_G21660, MA11_G21670, MA11_G21680, MA08_G12640, MA10_G12720, MA10_G12750, MA10_G16420, MA05_G24100, MA11_G13040, MA03_G23860, MA08_G07560

This is the pathway purine nucleotides degradation I (plants)

Identifier: PWY-5044
Synonyms: purine nucleotide catabolism (aerobic)
Pathway class: Purine Nucleotide Degradation
Sub-pathways: superpathway of guanosine nucleotides degradation (plants); adenosine nucleotides degradation I
Linked pathways: urate -> urate conversion to allantoin I
Evidence in the reference record: curator inference

Summary (from the reference record of this pathway):
In most plants, purine nucleotides are completely degraded to CO2 and ammonia via the ureides (S)-(+)-allantoin and allantoate. This degradation proceeds via the intermediates xanthine and urate. The initial step of AMP degradation is the conversion of AMP to IMP, which is converted to xanthine in two alternative routes, via xanthosine or hypoxanthine. The initial step of GMP degradation is the conversion of GMP to guanosine, which is also degraded to xanthine in two ways, via guanine or xanthosine. Studies in tea leaves and cultured Catharanthus roseus cells showed that guanosine deaminase activity was much higher than that of guanine deaminase. It indicates the degradation pathway of GMP via xanthosine is likely to be the major route. Xanthine is then converted to urate by xanthine dehydrogenase [PMID 14726515]. The product of this pathway, urate, is converted to to (S)-(+)-allantoin as described in urate degradation to allantoin I. The plant pathway is very similar to that found in mammals. However, mammals do not have the enzyme guanosine deaminase (EC 3.5.4.15) [PMID 14725335] (see purine nucleotides degradation II (aerobic)).
